Malonyl-CoA biosynthesis in Methylocystis hirsuta

Class: Lipid metabolism. Proteins placed by automatic annotation (unreviewed entries).

Sub-pathway: malonyl-CoA from acetyl-CoA
Step 1 of 1: biotin carboxylase (EC 6.3.4.14). Genes: accC (D1O30_07855, A0A3M9XRJ8)
  N(6)-biotinyl-L-lysyl-[protein] + hydrogencarbonate + ATP = N(6)-carboxybiotinyl-L-lysyl-[protein] + ADP + phosphate + H(+) [RHEA:13501]
Step 1 of 1: acetyl-CoA carboxytransferase (EC 2.1.3.15). Genes: accA (D1O30_06505, A0A3M9XLY9), accD (D1O30_15555, A0A3M9XS00)
  N(6)-carboxybiotinyl-L-lysyl-[protein] + acetyl-CoA = N(6)-biotinyl-L-lysyl-[protein] + malonyl-CoA [RHEA:54728]
